Organism: Solanum pennellii
Source: PlantRegMap (part 3 of 3)
Method: promoter scan with the factor's binding motif, no further support

Genes with the motif in their promoter, continued:
Sopen08g004340, Sopen08g004360, Sopen08g004370, Sopen08g004380, Sopen08g004510, Sopen08g004550, Sopen08g004620, Sopen08g004710, Sopen08g004750, Sopen08g004900, Sopen08g004930, Sopen08g004970, Sopen08g005020, Sopen08g005050, Sopen08g005190, Sopen08g005200, Sopen08g005430, Sopen08g005610, Sopen08g005730, Sopen08g005770, Sopen08g005780, Sopen08g005920, Sopen08g006140, Sopen08g006260, Sopen08g006330,
Sopen08g006360, Sopen08g006440, Sopen08g006560, Sopen08g006810, Sopen08g006840, Sopen08g006850, Sopen08g006880, Sopen08g007320, Sopen08g007530, Sopen08g007610, Sopen08g007620, Sopen08g007870, Sopen08g008040, Sopen08g008220, Sopen08g008260, Sopen08g008440, Sopen08g008510, Sopen08g008540, Sopen08g009030, Sopen08g009100, Sopen08g009210, Sopen08g009460, Sopen08g009920, Sopen08g010010, Sopen08g010020,
Sopen08g010060, Sopen08g010070, Sopen08g010180, Sopen08g010490, Sopen08g010590, Sopen08g010620, Sopen08g010690, Sopen08g011240, Sopen08g011310, Sopen08g011320, Sopen08g011410, Sopen08g011590, Sopen08g011620, Sopen08g011720, Sopen08g011790, Sopen08g011890, Sopen08g011940, Sopen08g012070, Sopen08g012140, Sopen08g012360, Sopen08g012640, Sopen08g012650, Sopen08g012790, Sopen08g013080, Sopen08g013130,
Sopen08g014020, Sopen08g014110, Sopen08g014980, Sopen08g015260, Sopen08g015360, Sopen08g015430, Sopen08g015640, Sopen08g015840, Sopen08g016000, Sopen08g016030, Sopen08g016060, Sopen08g016130, Sopen08g016290, Sopen08g016370, Sopen08g016500, Sopen08g016700, Sopen08g016710, Sopen08g016820, Sopen08g016940, Sopen08g017000, Sopen08g017080, Sopen08g017090, Sopen08g017120, Sopen08g017410, Sopen08g017430,
Sopen08g017440, Sopen08g017630, Sopen08g017650, Sopen08g017660, Sopen08g017810, Sopen08g017820, Sopen08g017870, Sopen08g017880, Sopen08g017940, Sopen08g018050, Sopen08g018160, Sopen08g018190, Sopen08g018220, Sopen08g018350, Sopen08g018430, Sopen08g018590, Sopen08g018850, Sopen08g018930, Sopen08g018950, Sopen08g019030, Sopen08g019350, Sopen08g019410, Sopen08g019520, Sopen08g019600, Sopen08g019660,
Sopen08g019670, Sopen08g019690, Sopen08g019700, Sopen08g019780, Sopen08g019790, Sopen08g020230, Sopen08g020260, Sopen08g020310, Sopen08g020320, Sopen08g020380, Sopen08g020440, Sopen08g020710, Sopen08g020720, Sopen08g020920, Sopen08g020930, Sopen08g020950, Sopen08g020990, Sopen08g021000, Sopen08g021030, Sopen08g021060, Sopen08g021150, Sopen08g021160, Sopen08g021300, Sopen08g021330, Sopen08g021450,
Sopen08g021540, Sopen08g021580, Sopen08g021640, Sopen08g021650, Sopen08g021750, Sopen08g021780, Sopen08g021960, Sopen08g022140, Sopen08g022210, Sopen08g022290, Sopen08g022310, Sopen08g022340, Sopen08g022440, Sopen08g022570, Sopen08g022660, Sopen08g022700, Sopen08g022760, Sopen08g022890, Sopen08g023040, Sopen08g023110, Sopen08g023120, Sopen08g023150, Sopen08g023260, Sopen08g023330, Sopen08g023750,
Sopen08g023760, Sopen08g023890, Sopen08g023970, Sopen08g024020, Sopen08g024060, Sopen08g024100, Sopen08g024140, Sopen08g024150, Sopen08g024220, Sopen08g024400, Sopen08g024470, Sopen08g024510, Sopen08g024530, Sopen08g024620, Sopen08g024630, Sopen08g024730, Sopen08g024770, Sopen08g024780, Sopen08g024800, Sopen08g024810, Sopen08g024870, Sopen08g024890, Sopen08g024920, Sopen08g024930, Sopen08g024940,
Sopen08g024950, Sopen08g024970, Sopen08g025050, Sopen08g025150, Sopen08g025530, Sopen08g025600, Sopen08g025640, Sopen08g025680, Sopen08g025710, Sopen08g025760, Sopen08g025800, Sopen08g026060, Sopen08g026080, Sopen08g026110, Sopen08g026130, Sopen08g026360, Sopen08g026380, Sopen08g026620, Sopen08g026890, Sopen08g026900, Sopen08g026910, Sopen08g026940, Sopen08g026970, Sopen08g027270, Sopen08g027480,
Sopen08g027490, Sopen08g027520, Sopen08g027650, Sopen08g027800, Sopen08g027850, Sopen08g027950, Sopen08g027990, Sopen08g028010, Sopen08g028110, Sopen08g028190, Sopen08g028480, Sopen08g028490, Sopen08g028580, Sopen08g028650, Sopen08g028720, Sopen08g028790, Sopen08g028820, Sopen08g028840, Sopen08g028890, Sopen08g028910, Sopen08g029040, Sopen08g029080, Sopen08g029100, Sopen08g029170, Sopen08g029190,
Sopen08g029240, Sopen08g029270, Sopen08g029320, Sopen08g029350, Sopen08g029490, Sopen08g029530, Sopen08g029560, Sopen08g029580, Sopen08g029600, Sopen08g029640, Sopen08g029650, Sopen08g029670, Sopen08g029780, Sopen08g030040, Sopen08g030060, Sopen08g030100, Sopen08g030110, Sopen08g030200, Sopen08g030220, Sopen08g030250, Sopen08g030270, Sopen08g030330, Sopen08g030390, Sopen08g030490, Sopen08g030630,
Sopen08g030700, Sopen08g030720, Sopen08g030820, Sopen08g031070, Sopen08g031210, Sopen08g031390, Sopen08g031410, Sopen08g031420, Sopen08g031430, Sopen08g031460, Sopen08g031470, Sopen08g031510, Sopen09g001040, Sopen09g001050, Sopen09g001100, Sopen09g001130, Sopen09g001230, Sopen09g001350, Sopen09g001470, Sopen09g001510, Sopen09g001530, Sopen09g001580, Sopen09g001650, Sopen09g001760, Sopen09g001840,
Sopen09g001850, Sopen09g001920, Sopen09g001940, Sopen09g002080, Sopen09g002100, Sopen09g002170, Sopen09g002210, Sopen09g002240, Sopen09g002310, Sopen09g002450, Sopen09g002550, Sopen09g002610, Sopen09g002630, Sopen09g002710, Sopen09g002790, Sopen09g002840, Sopen09g002860, Sopen09g002900, Sopen09g003260, Sopen09g003270, Sopen09g003290, Sopen09g003320, Sopen09g003460, Sopen09g003500, Sopen09g003510,
Sopen09g003530, Sopen09g003710, Sopen09g003900, Sopen09g003940, Sopen09g003950, Sopen09g003970, Sopen09g004040, Sopen09g004220, Sopen09g004280, Sopen09g004370, Sopen09g004430, Sopen09g004450, Sopen09g004460, Sopen09g004500, Sopen09g004510, Sopen09g004520, Sopen09g004530, Sopen09g004590, Sopen09g004630, Sopen09g004640, Sopen09g004720, Sopen09g004990, Sopen09g005060, Sopen09g005070, Sopen09g005100,
Sopen09g005120, Sopen09g005140, Sopen09g005160, Sopen09g005350, Sopen09g005400, Sopen09g005590, Sopen09g005660, Sopen09g005920, Sopen09g005960, Sopen09g006010, Sopen09g006140, Sopen09g006150, Sopen09g006190, Sopen09g006200, Sopen09g006220, Sopen09g006280, Sopen09g006350, Sopen09g006500, Sopen09g006580, Sopen09g006680, Sopen09g006690, Sopen09g006740, Sopen09g006820, Sopen09g006840, Sopen09g006920,
Sopen09g007000, Sopen09g007100, Sopen09g007150, Sopen09g007160, Sopen09g007180, Sopen09g007240, Sopen09g007260, Sopen09g007280, Sopen09g007300, Sopen09g007330, Sopen09g007460, Sopen09g007470, Sopen09g007660, Sopen09g007670, Sopen09g007680, Sopen09g007710, Sopen09g007730, Sopen09g007750, Sopen09g007760, Sopen09g008210, Sopen09g008410, Sopen09g008530, Sopen09g008640, Sopen09g008870, Sopen09g009310,
Sopen09g009670, Sopen09g010650, Sopen09g010690, Sopen09g010770, Sopen09g010860, Sopen09g011110, Sopen09g011120, Sopen09g011210, Sopen09g011280, Sopen09g011300, Sopen09g011340, Sopen09g011360, Sopen09g011440, Sopen09g011660, Sopen09g011760, Sopen09g011860, Sopen09g012230, Sopen09g012500, Sopen09g012590, Sopen09g012690, Sopen09g012980, Sopen09g013020, Sopen09g013040, Sopen09g013360, Sopen09g013620,
Sopen09g013730, Sopen09g013740, Sopen09g014110, Sopen09g014540, Sopen09g014650, Sopen09g014950, Sopen09g015000, Sopen09g015280, Sopen09g015370, Sopen09g015430, Sopen09g015440, Sopen09g015460, Sopen09g015470, Sopen09g015490, Sopen09g015980, Sopen09g016190, Sopen09g016240, Sopen09g016280, Sopen09g016430, Sopen09g016530, Sopen09g016540, Sopen09g016790, Sopen09g017170, Sopen09g017520, Sopen09g017770,
Sopen09g017780, Sopen09g018010, Sopen09g018120, Sopen09g018150, Sopen09g018310, Sopen09g018890, Sopen09g019190, Sopen09g019910, Sopen09g020090, Sopen09g020490, Sopen09g020500, Sopen09g020580, Sopen09g020800, Sopen09g020810, Sopen09g020880, Sopen09g021000, Sopen09g021090, Sopen09g021100, Sopen09g021140, Sopen09g021150, Sopen09g021670, Sopen09g021710, Sopen09g021730, Sopen09g021780, Sopen09g021810,
Sopen09g022180, Sopen09g022310, Sopen09g022390, Sopen09g022410, Sopen09g022500, Sopen09g022630, Sopen09g022640, Sopen09g022730, Sopen09g022800, Sopen09g023020, Sopen09g023110, Sopen09g023140, Sopen09g023480, Sopen09g023540, Sopen09g023550, Sopen09g023740, Sopen09g024090, Sopen09g024190, Sopen09g024350, Sopen09g024360, Sopen09g024380, Sopen09g024420, Sopen09g024430, Sopen09g024540, Sopen09g024570,
Sopen09g024620, Sopen09g024880, Sopen09g024930, Sopen09g024960, Sopen09g025120, Sopen09g025190, Sopen09g025240, Sopen09g025250, Sopen09g025260, Sopen09g025420, Sopen09g025600, Sopen09g025820, Sopen09g025960, Sopen09g026120, Sopen09g026470, Sopen09g026510, Sopen09g026540, Sopen09g026630, Sopen09g026730, Sopen09g026740, Sopen09g026790, Sopen09g026840, Sopen09g026880, Sopen09g026920, Sopen09g026970,
Sopen09g027000, Sopen09g027020, Sopen09g027030, Sopen09g027160, Sopen09g027230, Sopen09g027390, Sopen09g027540, Sopen09g027550, Sopen09g027610, Sopen09g027630, Sopen09g027890, Sopen09g028090, Sopen09g028140, Sopen09g028170, Sopen09g028300, Sopen09g028480, Sopen09g028650, Sopen09g029130, Sopen09g029140, Sopen09g029190, Sopen09g029220, Sopen09g029280, Sopen09g029380, Sopen09g029390, Sopen09g029420,
Sopen09g029480, Sopen09g029520, Sopen09g029550, Sopen09g029620, Sopen09g029760, Sopen09g029830, Sopen09g029850, Sopen09g029900, Sopen09g029960, Sopen09g030200, Sopen09g030220, Sopen09g030300, Sopen09g030380, Sopen09g030430, Sopen09g030480, Sopen09g030510, Sopen09g030600, Sopen09g030650, Sopen09g030710, Sopen09g030860, Sopen09g031030, Sopen09g031060, Sopen09g031290, Sopen09g031330, Sopen09g031340,
Sopen09g031360, Sopen09g031470, Sopen09g031660, Sopen09g031670, Sopen09g031800, Sopen09g031810, Sopen09g031850, Sopen09g031910, Sopen09g031940, Sopen09g032080, Sopen09g032180, Sopen09g032200, Sopen09g032310, Sopen09g032320, Sopen09g032480, Sopen09g032510, Sopen09g032610, Sopen09g032670, Sopen09g032700, Sopen09g032780, Sopen09g032810, Sopen09g032850, Sopen09g032910, Sopen09g032920, Sopen09g033090,
Sopen09g033230, Sopen09g033240, Sopen09g033260, Sopen09g033310, Sopen09g033350, Sopen09g033360, Sopen09g033470, Sopen09g033670, Sopen09g033910, Sopen09g033990, Sopen09g034060, Sopen09g034080, Sopen09g034100, Sopen09g034150, Sopen09g034170, Sopen09g034220, Sopen09g034240, Sopen09g034260, Sopen09g034420, Sopen09g034450, Sopen09g034480, Sopen09g034520, Sopen09g034530, Sopen09g034650, Sopen09g034660,
Sopen09g034720, Sopen09g034820, Sopen09g034830, Sopen09g034910, Sopen09g034940, Sopen09g035020, Sopen09g035040, Sopen09g035050, Sopen09g035170, Sopen09g035230, Sopen09g035240, Sopen09g035250, Sopen09g035270, Sopen09g035360, Sopen09g035480, Sopen09g035510, Sopen09g035570, Sopen09g035600, Sopen09g035640, Sopen09g035650, Sopen09g035750, Sopen09g035770, Sopen09g035830, Sopen09g035840, Sopen09g036020,
Sopen09g036140, Sopen09g036220, Sopen09g036290, Sopen09g036330, Sopen09g036360, Sopen09g036420, Sopen10g001040, Sopen10g001200, Sopen10g001230, Sopen10g001330, Sopen10g001490, Sopen10g001560, Sopen10g001600, Sopen10g001620, Sopen10g001650, Sopen10g001700, Sopen10g001770, Sopen10g001850, Sopen10g002000, Sopen10g002040, Sopen10g002050, Sopen10g002060, Sopen10g002070, Sopen10g002180, Sopen10g002200,
Sopen10g002270, Sopen10g002360, Sopen10g002400, Sopen10g002480, Sopen10g002500, Sopen10g002570, Sopen10g002740, Sopen10g002770, Sopen10g002900, Sopen10g002930, Sopen10g002970, Sopen10g003030, Sopen10g003040, Sopen10g003080, Sopen10g003150, Sopen10g003190, Sopen10g003220, Sopen10g003280, Sopen10g003310, Sopen10g003340, Sopen10g003390, Sopen10g003530, Sopen10g003560, Sopen10g003660, Sopen10g003680,
Sopen10g003760, Sopen10g003820, Sopen10g003890, Sopen10g003920, Sopen10g004000, Sopen10g004120, Sopen10g004210, Sopen10g004230, Sopen10g004310, Sopen10g004390, Sopen10g004410, Sopen10g004530, Sopen10g004550, Sopen10g004680, Sopen10g004800, Sopen10g004830, Sopen10g004940, Sopen10g004960, Sopen10g004990, Sopen10g005070, Sopen10g005150, Sopen10g005190, Sopen10g005270, Sopen10g005290, Sopen10g005360,
Sopen10g005570, Sopen10g005580, Sopen10g005700, Sopen10g005800, Sopen10g005850, Sopen10g005890, Sopen10g006010, Sopen10g006050, Sopen10g006170, Sopen10g006260, Sopen10g006360, Sopen10g006370, Sopen10g006400, Sopen10g006480, Sopen10g006520, Sopen10g006630, Sopen10g006650, Sopen10g006680, Sopen10g006930, Sopen10g006940, Sopen10g007060, Sopen10g007330, Sopen10g007370, Sopen10g007470, Sopen10g007490,
Sopen10g007510, Sopen10g007800, Sopen10g007820, Sopen10g007880, Sopen10g008290, Sopen10g008660, Sopen10g008830, Sopen10g008890, Sopen10g009030, Sopen10g009320, Sopen10g009340, Sopen10g009520, Sopen10g009550, Sopen10g009620, Sopen10g009740, Sopen10g009750, Sopen10g010020, Sopen10g010070, Sopen10g011170, Sopen10g011520, Sopen10g011660, Sopen10g011960, Sopen10g012170, Sopen10g012190, Sopen10g012210,
Sopen10g012360, Sopen10g012580, Sopen10g012780, Sopen10g012870, Sopen10g012950, Sopen10g013100, Sopen10g013350, Sopen10g013570, Sopen10g014110, Sopen10g014240, Sopen10g014470, Sopen10g014520, Sopen10g014540, Sopen10g014720, Sopen10g014750, Sopen10g014770, Sopen10g014980, Sopen10g015030, Sopen10g015350, Sopen10g015390, Sopen10g015430, Sopen10g015580, Sopen10g015620, Sopen10g015810, Sopen10g015820,
Sopen10g016040, Sopen10g016560, Sopen10g016570, Sopen10g016620, Sopen10g016690, Sopen10g016780, Sopen10g016910, Sopen10g017190, Sopen10g017220, Sopen10g017450, Sopen10g017500, Sopen10g017650, Sopen10g018080, Sopen10g018830, Sopen10g018980, Sopen10g018990, Sopen10g019060, Sopen10g019070, Sopen10g019130, Sopen10g019360, Sopen10g019440, Sopen10g019460, Sopen10g019620, Sopen10g020390, Sopen10g020420,
Sopen10g020510, Sopen10g020600, Sopen10g020650, Sopen10g020730, Sopen10g020810, Sopen10g020870, Sopen10g020970, Sopen10g021090, Sopen10g021120, Sopen10g021290, Sopen10g021320, Sopen10g021370, Sopen10g021410, Sopen10g021810, Sopen10g022000, Sopen10g022080, Sopen10g022120, Sopen10g022130, Sopen10g022210, Sopen10g022230, Sopen10g022330, Sopen10g022390, Sopen10g022450, Sopen10g022460, Sopen10g022700,
Sopen10g022780, Sopen10g022800, Sopen10g022850, Sopen10g022870, Sopen10g022940, Sopen10g023080, Sopen10g023180, Sopen10g023690, Sopen10g023750, Sopen10g023830, Sopen10g023910, Sopen10g023920, Sopen10g023990, Sopen10g024070, Sopen10g024110, Sopen10g024130, Sopen10g024260, Sopen10g024320, Sopen10g024700, Sopen10g025040, Sopen10g025080, Sopen10g025220, Sopen10g025240, Sopen10g025250, Sopen10g025330,
Sopen10g025380, Sopen10g025390, Sopen10g025460, Sopen10g025480, Sopen10g025610, Sopen10g025620, Sopen10g025860, Sopen10g026140, Sopen10g026580, Sopen10g027000, Sopen10g027040, Sopen10g027050, Sopen10g027140, Sopen10g027200, Sopen10g027290, Sopen10g027310, Sopen10g027380, Sopen10g027430, Sopen10g027440, Sopen10g027470, Sopen10g027640, Sopen10g027960, Sopen10g028150, Sopen10g028250, Sopen10g028290,
Sopen10g028400, Sopen10g028460, Sopen10g028620, Sopen10g028700, Sopen10g028710, Sopen10g028820, Sopen10g028850, Sopen10g028920, Sopen10g028970, Sopen10g029030, Sopen10g029050, Sopen10g029210, Sopen10g029240, Sopen10g029290, Sopen10g029340, Sopen10g029370, Sopen10g029500, Sopen10g029510, Sopen10g029550, Sopen10g029610, Sopen10g029670, Sopen10g029830, Sopen10g030110, Sopen10g030170, Sopen10g030300,
Sopen10g030410, Sopen10g030490, Sopen10g030530, Sopen10g030550, Sopen10g030700, Sopen10g030750, Sopen10g030760, Sopen10g030860, Sopen10g030910, Sopen10g030960, Sopen10g030970, Sopen10g030990, Sopen10g031110, Sopen10g031120, Sopen10g031140, Sopen10g031290, Sopen10g031300, Sopen10g031310, Sopen10g031330, Sopen10g031390, Sopen10g031410, Sopen10g031420, Sopen10g031430, Sopen10g031520, Sopen10g031590,
Sopen10g031610, Sopen10g031620, Sopen10g031820, Sopen10g031840, Sopen10g031920, Sopen10g031940, Sopen10g032000, Sopen10g032070, Sopen10g032100, Sopen10g032130, Sopen10g032140, Sopen10g032170, Sopen10g032190, Sopen10g032240, Sopen10g032270, Sopen10g032360, Sopen10g032380, Sopen10g032410, Sopen10g032590, Sopen10g032650, Sopen10g032760, Sopen10g032990, Sopen10g033040, Sopen10g033070, Sopen10g033110,
Sopen10g033130, Sopen10g033320, Sopen10g033360, Sopen10g033400, Sopen10g033440, Sopen10g033510, Sopen10g033700, Sopen10g033720, Sopen10g033820, Sopen10g033940, Sopen10g033960, Sopen10g033970, Sopen10g034090, Sopen10g034180, Sopen10g034280, Sopen10g034440, Sopen10g034520, Sopen10g034700, Sopen10g034820, Sopen10g034880, Sopen10g035300, Sopen10g035390, Sopen10g035480, Sopen10g035680, Sopen10g035750,
Sopen10g035800, Sopen10g035810, Sopen10g035840, Sopen10g035870, Sopen10g036080, Sopen11g001090, Sopen11g001120, Sopen11g001150, Sopen11g001240, Sopen11g001260, Sopen11g001390, Sopen11g001470, Sopen11g001530, Sopen11g001570, Sopen11g001580, Sopen11g001600, Sopen11g001710, Sopen11g001810, Sopen11g001890, Sopen11g001960, Sopen11g001980, Sopen11g002070, Sopen11g002080, Sopen11g002110, Sopen11g002230,
Sopen11g002390, Sopen11g002550, Sopen11g002580, Sopen11g002590, Sopen11g002630, Sopen11g002680, Sopen11g002700, Sopen11g002880, Sopen11g003090, Sopen11g003160, Sopen11g003270, Sopen11g003380, Sopen11g003420, Sopen11g003490, Sopen11g003520, Sopen11g003550, Sopen11g003640, Sopen11g003670, Sopen11g003790, Sopen11g003800, Sopen11g003930, Sopen11g004080, Sopen11g004110, Sopen11g004160, Sopen11g004260,
Sopen11g004280, Sopen11g004300, Sopen11g004350, Sopen11g004370, Sopen11g004530, Sopen11g004560, Sopen11g004640, Sopen11g004700, Sopen11g004770, Sopen11g004810, Sopen11g004820, Sopen11g004860, Sopen11g005070, Sopen11g005120, Sopen11g005160, Sopen11g005230, Sopen11g005240, Sopen11g005250, Sopen11g005260, Sopen11g005280, Sopen11g005500, Sopen11g005510, Sopen11g005520, Sopen11g005540, Sopen11g005640,
Sopen11g005710, Sopen11g005760, Sopen11g005800, Sopen11g005830, Sopen11g005900, Sopen11g005940, Sopen11g005950, Sopen11g006010, Sopen11g006120, Sopen11g006160, Sopen11g006170, Sopen11g006180, Sopen11g006230, Sopen11g006280, Sopen11g006730, Sopen11g006930, Sopen11g007050, Sopen11g007070, Sopen11g007110, Sopen11g007190, Sopen11g007310, Sopen11g007440, Sopen11g007460, Sopen11g007490, Sopen11g007550,
Sopen11g007600, Sopen11g007660, Sopen11g007680, Sopen11g007720, Sopen11g007770, Sopen11g007790, Sopen11g007800, Sopen11g008160, Sopen11g008170, Sopen11g008220, Sopen11g008350, Sopen11g008790, Sopen11g008930, Sopen11g008950, Sopen11g009110, Sopen11g009120, Sopen11g009130, Sopen11g009290, Sopen11g009360, Sopen11g009410, Sopen11g009420, Sopen11g009510, Sopen11g009640, Sopen11g009680, Sopen11g009690,
Sopen11g009700, Sopen11g009860, Sopen11g009900, Sopen11g009960, Sopen11g010160, Sopen11g010200, Sopen11g010580, Sopen11g010700, Sopen11g010770, Sopen11g010890, Sopen11g011250, Sopen11g011560, Sopen11g011600, Sopen11g011860, Sopen11g011920, Sopen11g011930, Sopen11g012160, Sopen11g012210, Sopen11g012400, Sopen11g012450, Sopen11g012550, Sopen11g012660, Sopen11g012790, Sopen11g013270, Sopen11g013290,
Sopen11g013330, Sopen11g013380, Sopen11g013440, Sopen11g013530, Sopen11g013590, Sopen11g013650, Sopen11g014000, Sopen11g014160, Sopen11g014590, Sopen11g014860, Sopen11g014870, Sopen11g014880, Sopen11g015320, Sopen11g015830, Sopen11g016010, Sopen11g016130, Sopen11g016140, Sopen11g016320, Sopen11g016630, Sopen11g017040, Sopen11g017110, Sopen11g017270, Sopen11g017540, Sopen11g017690, Sopen11g017920,
Sopen11g017950, Sopen11g017990, Sopen11g018100, Sopen11g018130, Sopen11g018220, Sopen11g018360, Sopen11g018840, Sopen11g019340, Sopen11g019430, Sopen11g019550, Sopen11g019740, Sopen11g019760, Sopen11g019940, Sopen11g020160, Sopen11g020190, Sopen11g020300, Sopen11g020360, Sopen11g020450, Sopen11g020520, Sopen11g020650, Sopen11g020660, Sopen11g020700, Sopen11g020940, Sopen11g021120, Sopen11g021220,
Sopen11g021270, Sopen11g021290, Sopen11g021360, Sopen11g021680, Sopen11g021900, Sopen11g022070, Sopen11g022090, Sopen11g022330, Sopen11g022430, Sopen11g022500, Sopen11g022610, Sopen11g022650, Sopen11g022660, Sopen11g022770, Sopen11g022790, Sopen11g022940, Sopen11g023220, Sopen11g023440, Sopen11g023560, Sopen11g023610, Sopen11g023940, Sopen11g023970, Sopen11g024030, Sopen11g024050, Sopen11g024110,
Sopen11g024120, Sopen11g024240, Sopen11g024280, Sopen11g024380, Sopen11g024430, Sopen11g024480, Sopen11g024580, Sopen11g024670, Sopen11g024710, Sopen11g024800, Sopen11g024830, Sopen11g024860, Sopen11g024920, Sopen11g025010, Sopen11g025030, Sopen11g025220, Sopen11g025230, Sopen11g025480, Sopen11g025570, Sopen11g025590, Sopen11g025670, Sopen11g025730, Sopen11g025780, Sopen11g025790, Sopen11g025920,
Sopen11g025960, Sopen11g025970, Sopen11g026080, Sopen11g026100, Sopen11g026130, Sopen11g026160, Sopen11g026250, Sopen11g026370, Sopen11g026380, Sopen11g026410, Sopen11g026420, Sopen11g026440, Sopen11g026460, Sopen11g026470, Sopen11g026500, Sopen11g026530, Sopen11g026600, Sopen11g026700, Sopen11g026720, Sopen11g026830, Sopen11g026840, Sopen11g026900, Sopen11g026970, Sopen11g027040, Sopen11g027060,
Sopen11g027250, Sopen11g027280, Sopen11g027470, Sopen11g027490, Sopen11g027520, Sopen11g027560, Sopen11g027650, Sopen11g027690, Sopen11g027700, Sopen11g027730, Sopen11g027900, Sopen11g027930, Sopen11g028040, Sopen11g028070, Sopen11g028200, Sopen11g028220, Sopen11g028240, Sopen11g028380, Sopen11g028390, Sopen11g028470, Sopen11g028560, Sopen11g028570, Sopen11g028590, Sopen11g028610, Sopen11g028630,
Sopen11g028650, Sopen11g028700, Sopen11g028870, Sopen11g028890, Sopen11g028900, Sopen11g029100, Sopen11g029170, Sopen11g029180, Sopen11g029270, Sopen11g029420, Sopen11g029440, Sopen11g029570, Sopen11g029670, Sopen11g029740, Sopen11g029820, Sopen11g029940, Sopen11g030060, Sopen11g030080, Sopen11g030110, Sopen11g030230, Sopen11g030330, Sopen11g030430, Sopen11g030470, Sopen11g030540, Sopen11g030570,
Sopen11g030610, Sopen11g030670, Sopen11g030710, Sopen11g030740, Sopen11g030770, Sopen11g030810, Sopen12g001080, Sopen12g001270, Sopen12g001300, Sopen12g001510, Sopen12g001570, Sopen12g001600, Sopen12g001610, Sopen12g001720, Sopen12g001800, Sopen12g001830, Sopen12g001920, Sopen12g002040, Sopen12g002160, Sopen12g002190, Sopen12g002220, Sopen12g002310, Sopen12g002380, Sopen12g002420, Sopen12g002650,
Sopen12g002760, Sopen12g002850, Sopen12g002860, Sopen12g002890, Sopen12g003090, Sopen12g003110, Sopen12g003120, Sopen12g003140, Sopen12g003150, Sopen12g003250, Sopen12g003320, Sopen12g003430, Sopen12g003440, Sopen12g003460, Sopen12g003480, Sopen12g003760, Sopen12g003770, Sopen12g003820, Sopen12g003890, Sopen12g003920, Sopen12g003980, Sopen12g004020, Sopen12g004140, Sopen12g004170, Sopen12g004180,
Sopen12g004200, Sopen12g004230, Sopen12g004340, Sopen12g004350, Sopen12g004380, Sopen12g004410, Sopen12g004450, Sopen12g004480, Sopen12g004500, Sopen12g004600, Sopen12g004670, Sopen12g004730, Sopen12g004750, Sopen12g004850, Sopen12g004960, Sopen12g004990, Sopen12g005020, Sopen12g005030, Sopen12g005210, Sopen12g005250, Sopen12g005270, Sopen12g005360, Sopen12g005420, Sopen12g005480, Sopen12g005570,
Sopen12g005640, Sopen12g005690, Sopen12g005790, Sopen12g005830, Sopen12g005870, Sopen12g006050, Sopen12g006130, Sopen12g006140, Sopen12g006240, Sopen12g006350, Sopen12g006470, Sopen12g006620, Sopen12g006910, Sopen12g007110, Sopen12g007120, Sopen12g007180, Sopen12g007190, Sopen12g007360, Sopen12g007600, Sopen12g007670, Sopen12g007760, Sopen12g007910, Sopen12g008070, Sopen12g008100, Sopen12g008150,
Sopen12g008270, Sopen12g008490, Sopen12g008580, Sopen12g008710, Sopen12g008760, Sopen12g008850, Sopen12g008900, Sopen12g009090, Sopen12g009190, Sopen12g009210, Sopen12g009250, Sopen12g009600, Sopen12g009680, Sopen12g009830, Sopen12g009870, Sopen12g009900, Sopen12g009960, Sopen12g009980, Sopen12g010000, Sopen12g010080, Sopen12g010160, Sopen12g010260, Sopen12g010510, Sopen12g010990, Sopen12g011160,
Sopen12g011170, Sopen12g011210, Sopen12g011280, Sopen12g011310, Sopen12g011330, Sopen12g011980, Sopen12g012350, Sopen12g012860, Sopen12g012870, Sopen12g012880, Sopen12g013030, Sopen12g013090, Sopen12g013480, Sopen12g013760, Sopen12g013930, Sopen12g014170, Sopen12g014330, Sopen12g014810, Sopen12g014990, Sopen12g015350, Sopen12g015380, Sopen12g015710, Sopen12g016050, Sopen12g016080, Sopen12g016380,
Sopen12g016540, Sopen12g016580, Sopen12g016700, Sopen12g016710, Sopen12g016830, Sopen12g016930, Sopen12g016950, Sopen12g017250, Sopen12g017410, Sopen12g017430, Sopen12g017600, Sopen12g017900, Sopen12g017910, Sopen12g018040, Sopen12g018050, Sopen12g018240, Sopen12g018290, Sopen12g018330, Sopen12g018390, Sopen12g018420, Sopen12g018430, Sopen12g018880, Sopen12g019020, Sopen12g019070, Sopen12g019110,
Sopen12g019120, Sopen12g019140, Sopen12g019370, Sopen12g019720, Sopen12g019770, Sopen12g020030, Sopen12g020100, Sopen12g020230, Sopen12g020390, Sopen12g020600, Sopen12g021150, Sopen12g021210, Sopen12g021240, Sopen12g021250, Sopen12g021450, Sopen12g021710, Sopen12g021770, Sopen12g022050, Sopen12g022130, Sopen12g022160, Sopen12g022320, Sopen12g022360, Sopen12g022510, Sopen12g022930, Sopen12g023010,
Sopen12g023080, Sopen12g023270, Sopen12g023450, Sopen12g023460, Sopen12g023500, Sopen12g023600, Sopen12g023620, Sopen12g023630, Sopen12g023640, Sopen12g023660, Sopen12g023730, Sopen12g023770, Sopen12g023810, Sopen12g023850, Sopen12g023870, Sopen12g023970, Sopen12g024070, Sopen12g024150, Sopen12g024230, Sopen12g024320, Sopen12g024410, Sopen12g024450, Sopen12g024480, Sopen12g024660, Sopen12g025100,
Sopen12g025120, Sopen12g025210, Sopen12g025330, Sopen12g025670, Sopen12g025770, Sopen12g026010, Sopen12g026380, Sopen12g026410, Sopen12g026530, Sopen12g026540, Sopen12g026590, Sopen12g026720, Sopen12g026780, Sopen12g027010, Sopen12g027020, Sopen12g027030, Sopen12g027320, Sopen12g027460, Sopen12g027560, Sopen12g027770, Sopen12g028230, Sopen12g028710, Sopen12g028730, Sopen12g028780, Sopen12g029010,
Sopen12g029070, Sopen12g029100, Sopen12g029170, Sopen12g029210, Sopen12g029270, Sopen12g029350, Sopen12g029380, Sopen12g029390, Sopen12g029430, Sopen12g029590, Sopen12g029810, Sopen12g029820, Sopen12g029890, Sopen12g029980, Sopen12g029990, Sopen12g030080, Sopen12g030120, Sopen12g030280, Sopen12g030350, Sopen12g030420, Sopen12g030470, Sopen12g030720, Sopen12g030760, Sopen12g030790, Sopen12g030850,
Sopen12g030860, Sopen12g030960, Sopen12g031030, Sopen12g031080, Sopen12g031140, Sopen12g031320, Sopen12g031450, Sopen12g031550, Sopen12g031610, Sopen12g031680, Sopen12g031690, Sopen12g031800, Sopen12g031910, Sopen12g031920, Sopen12g031940, Sopen12g032250, Sopen12g032290, Sopen12g032310, Sopen12g032420, Sopen12g032430, Sopen12g032460, Sopen12g032500, Sopen12g032570, Sopen12g032580, Sopen12g032620,
Sopen12g032710, Sopen12g032740, Sopen12g032780, Sopen12g032800, Sopen12g032830, Sopen12g032840, Sopen12g032890, Sopen12g033020, Sopen12g033140, Sopen12g033170, Sopen12g033230, Sopen12g033330, Sopen12g033380, Sopen12g033500, Sopen12g033600, Sopen12g033800, Sopen12g033810, Sopen12g033920, Sopen12g034460, Sopen12g034500, Sopen12g034510, Sopen12g034540, Sopen12g034590, Sopen12g034860, Sopen12g034870,
Sopen12g034900, Sopen12g035000, Sopen12g035020

Regulon: Sopen06g022000 targets
